A KEGG organism pathway
Organism: Blastochloris viridis (Prokaryotes > Bacteria > Alphaproteobacteria > Blastochloris)
The steps and any description are KEGG's general ones. This genome's genes are matched to them by orthology.

[Reactions]
Acrylic acid => Propenoyl-CoA. Acetyl-CoA + Acrylic acid <=> Acetate + Propenoyl-CoA (R05509, EC 2.8.3.12). Catalysed by glutaconate CoA-transferase, subunit A: BVIR_1588; glutaconate CoA-transferase, subunit B: BVIR_1589.
Acrylamide => Acrylic acid. Acrylic acid + Ammonia <=> Acrylamide + H2O (R05551, EC 3.5.1.4). Catalysed by amidase: BVIR_1900.
2-Phenylacetamide => Phenylacetic acid. 2-Phenylacetamide + H2O <=> Phenylacetic acid + Ammonia (R02540, EC 3.5.1.4). Catalysed by amidase: BVIR_1900.

The pathway described above: Styrene degradation - Blastochloris viridis
KEGG pathway bvr00643
Class: Metabolism > Xenobiotics biodegradation and metabolism
